TAF6L: predicted functional interactions
Reactome functional interaction network. Organism: Homo sapiens.

- TAF6L has a predicted functional interaction (classifier score) with ELK4 (0.92), KAT2B (0.89), KAT6A (0.89), KAT8 (0.92), KDM4C (0.92), KDM4D (0.90), KLF6 (0.89), MBIP (0.89), MED23 (0.91), MRGBP (0.92), RFX3 (0.89), TADA2A (0.96), TAF5 (0.92), TERF2IP (0.89), YEATS2 (0.94), ZZZ3 (0.91).